D-gluconate degradation in Nicator chloris

Class: Carbohydrate acid metabolism. Proteins placed by automatic annotation (unreviewed entries).

Member: gluconokinase (EC 2.7.1.12). Genes: Idnk (NICCHL_R06839, A0A852I9R8)
  D-gluconate + ATP = 6-phospho-D-gluconate + ADP + H(+) [RHEA:19433]
